(R)-mevalonate biosynthesis in Peltaster fructicola

Class: Metabolic intermediate biosynthesis. Proteins placed by automatic annotation (unreviewed entries).

Sub-pathway: (R)-mevalonate from acetyl-CoA
Step 3 of 3: hydroxymethylglutaryl-CoA reductase (NADPH) (EC 1.1.1.34). Genes: AMS68_005030 (A0A6H0XXN2)
  (R)-mevalonate + 2 NADP(+) + CoA = (3S)-3-hydroxy-3-methylglutaryl-CoA + 2 NADPH + 2 H(+) [RHEA:15989]
